L-serine biosynthesis in Micromonospora haikouensis

Class: Amino-acid biosynthesis. Proteins placed by automatic annotation (unreviewed entries).

Sub-pathway: L-serine from 3-phospho-D-glycerate
Step 1 of 3: phosphoglycerate dehydrogenase (EC 1.1.1.95); 2-oxoglutarate reductase (EC 1.1.1.399). Genes: TK50_08690 (A0A0D0VXN3)
  (2R)-3-phosphoglycerate + NAD(+) = 3-phosphooxypyruvate + NADH + H(+) [RHEA:12641]
  (R)-2-hydroxyglutarate + NAD(+) = 2-oxoglutarate + NADH + H(+) [RHEA:49612]
Step 2 of 3: phosphoserine transaminase (EC 2.6.1.52). Genes: TK50_04245 (A0A0D0VVM5)
  O-phospho-L-serine + 2-oxoglutarate = 3-phosphooxypyruvate + L-glutamate [RHEA:14329]
  4-(phosphooxy)-L-threonine + 2-oxoglutarate = (R)-3-hydroxy-2-oxo-4-phosphooxybutanoate + L-glutamate [RHEA:16573]
